Ribosome - Caldibacillus thermoamylovorans
KEGG pathway bthv03010
Organism: Caldibacillus thermoamylovorans (Prokaryotes > Bacteria > Bacilli > Caldibacillus)
The steps and any description are KEGG's general ones. This genome's genes are matched to them by orthology.
Class: Genetic Information Processing > Translation

Genes:
* CQJ30_11420: 30S ribosomal protein S1 [K02945]
* rpsB (CQJ30_08390): 30S ribosomal protein S2 [K02967]
* CQJ30_00730: 30S ribosomal protein S3 [K02982]
* CQJ30_13760: 30S ribosomal protein S4 [K02986]
* CQJ30_00785: 30S ribosomal protein S5 [K02988]
* CQJ30_18970: 30S ribosomal protein S6 [K02990]
* CQJ30_00680: 30S ribosomal protein S7 [K02992]
* CQJ30_00770: 30S ribosomal protein S8 [K02994]
* CQJ30_00875: 30S ribosomal protein S9 [K02996]
* CQJ30_00695: 30S ribosomal protein S10 [K02946]
* CQJ30_00830: 30S ribosomal protein S11 [K02948]
* CQJ30_00675: 30S ribosomal protein S12 [K02950]
* CQJ30_00825: 30S ribosomal protein S13 [K02952]
* CQJ30_00765: type Z 30S ribosomal protein S14 [K02954]
* CQJ30_08490: 30S ribosomal protein S15 [K02956]
* CQJ30_08125: 30S ribosomal protein S16 [K02959]
* CQJ30_00745: 30S ribosomal protein S17 [K02961]
* rpsR (CQJ30_18960): 30S ribosomal protein S18 [K02963]
* CQJ30_00720: 30S ribosomal protein S19 [K02965]
* CQJ30_12540: 30S ribosomal protein S20 [K02968]
* CQJ30_12470: 30S ribosomal protein S21 [K02970]
* CQJ30_00640: 50S ribosomal protein L1 [K02863]
* CQJ30_00715: 50S ribosomal protein L2 [K02886]
* CQJ30_00700: 50S ribosomal protein L3 [K02906]
* CQJ30_00705: 50S ribosomal protein L4 [K02926]
* CQJ30_00760: 50S ribosomal protein L5 [K02931]
* CQJ30_00775: 50S ribosomal protein L6 [K02933]
* CQJ30_00650: 50S ribosomal protein L7/L12 [K02935]
* CQJ30_18945: 50S ribosomal protein L9 [K02939]
* CQJ30_00645: 50S ribosomal protein L10 [K02864]
* rplK (CQJ30_00635): 50S ribosomal protein L11 [K02867]
* CQJ30_00870: 50S ribosomal protein L13 [K02871]
* CQJ30_00750: 50S ribosomal protein L14 [K02874]
* CQJ30_00795: 50S ribosomal protein L15 [K02876]
* CQJ30_00735: 50S ribosomal protein L16 [K02878]
* CQJ30_00840: 50S ribosomal protein L17 [K02879]
* CQJ30_00780: 50S ribosomal protein L18 [K02881]
* CQJ30_08150: 50S ribosomal protein L19 [K02884]
* CQJ30_13420: 50S ribosomal protein L20 [K02887]
* rplU (CQJ30_12960): 50S ribosomal protein L21 [K02888]
* rplV (CQJ30_00725): 50S ribosomal protein L22 [K02890]
* CQJ30_00710: 50S ribosomal protein L23 [K02892]
* CQJ30_00755: 50S ribosomal protein L24 [K02895]
* CQJ30_04030: 50S ribosomal protein L25 [K02897]
* CQJ30_00295: 50S ribosomal protein L25/general stress protein Ctc [K02897]
* CQJ30_12950: 50S ribosomal protein L27 [K02899]
* CQJ30_08045: 50S ribosomal protein L28 [K02902]
* CQJ30_00740: 50S ribosomal protein L29 [K02904]
* CQJ30_00790: 50S ribosomal protein L30 [K02907]
* CQJ30_18165: 50S ribosomal protein L31 [K02909]
* rpmF (CQJ30_07745): 50S ribosomal protein L32 [K02911]
* rpmG (CQJ30_12245): 50S ribosomal protein L33 [K02913]
* rpmG (CQJ30_00620): 50S ribosomal protein L33 [K02913]
* CQJ30_19080: 50S ribosomal protein L34 [K02914]
* CQJ30_13425: 50S ribosomal protein L35 [K02916]
* CQJ30_00820: 50S ribosomal protein L36 [K02919]
* CQJ30_00670: 50S ribosomal protein L7ae-like protein [K07590]
* CQJ30_00810: RNA-binding protein [K02875]
* CQJ30_05475: 16S ribosomal RNA [K01977]
* CQJ30_03215: 16S ribosomal RNA [K01977]
* CQJ30_10135: 16S ribosomal RNA [K01977]
* CQJ30_00050: 16S ribosomal RNA [K01977]
* CQJ30_00525: 16S ribosomal RNA [K01977]
* CQJ30_01345: 16S ribosomal RNA [K01977]
* CQJ30_14510: 16S ribosomal RNA [K01977]
* CQJ30_00065: 23S ribosomal RNA [K01980]
* CQJ30_00530: 23S ribosomal RNA [K01980]
* CQJ30_01350: 23S ribosomal RNA [K01980]
* CQJ30_03220: 23S ribosomal RNA [K01980]
* CQJ30_05480: 23S ribosomal RNA [K01980]
* CQJ30_14505: 23S ribosomal RNA [K01980]
* CQJ30_00480: 23S ribosomal RNA [K01980]
* CQJ30_10130: 23S ribosomal RNA [K01980]
* rrf (CQJ30_01355): 5S ribosomal RNA [K01985]
* rrf (CQJ30_03225): 5S ribosomal RNA [K01985]
* rrf (CQJ30_05485): 5S ribosomal RNA [K01985]
* rrf (CQJ30_10125): 5S ribosomal RNA [K01985]
* rrf (CQJ30_00070): 5S ribosomal RNA [K01985]
* rrf (CQJ30_00485): 5S ribosomal RNA [K01985]
* rrf (CQJ30_14500): 5S ribosomal RNA [K01985]
